MapMan bin: Protein biosynthesis > ribosome biogenesis > large ribosomal subunit (LSU) > LSU processome > pre-60S ribosomal subunit nuclear assembly > regulatory GTPase (NOG1)
Species: Capsicum annuum
Database: MapMan bin assignment (PLAZA 5.0)
Identifier: 17.1.2.2.1.14
Parent bin: Protein biosynthesis > ribosome biogenesis > large ribosomal subunit (LSU) > LSU processome > pre-60S ribosomal subunit nuclear assembly

Genes assigned to this bin (2):
- CAN.G209.22
- CAN.G700.14
